# Amino acid metabolism > degradation > aromatic amino acid > aromatic-amino-acid aminotransferase

Organism: Carpinus fangiana
Source: MapMan bin assignment (PLAZA 5.0)

Genes assigned to this bin (1):
- Cfa002045

Identifier: 4.2.8.1
Parent bin: Amino acid metabolism > degradation > aromatic amino acid
